MapMan bin: Chromatin organisation > histone chaperone activities
Species: Eucalyptus grandis
Database: MapMan bin assignment (PLAZA 5.0)
Identifier: 12.2
Parent bin: Chromatin organisation
Child terms with annotated genes: Chromatin organisation > histone chaperone activities > CAF1 histone chaperone complex (6); Chromatin organisation > histone chaperone activities > FACT histone chaperone complex (2); Chromatin organisation > histone chaperone activities > HIRA histone chaperone complex (2); Chromatin organisation > histone chaperone activities > histone chaperone (ASF1) (1); Chromatin organisation > histone chaperone activities > histone chaperone (NASP) (1); Chromatin organisation > histone chaperone activities > histone chaperone (NAP) (3); Chromatin organisation > histone chaperone activities > histone chaperone (NRP) (2)

Chromatin organisation > histone chaperone activities > CAF1 histone chaperone complex (6):
- LOC104427096 (chromatin assembly factor 1 subunit FAS1)
- LOC104423025 (WD-40 repeat-containing protein MSI4)
- LOC104415883 (chromatin assembly factor 1 subunit FAS2)
- LOC104438324 (WD-40 repeat-containing protein MSI4)
- LOC104441314 (WD-40 repeat-containing protein MSI1)
- LOC104418945 (WD-40 repeat-containing protein MSI2)

Chromatin organisation > histone chaperone activities > FACT histone chaperone complex (2):
- LOC104422177 (FACT complex subunit SPT16)
- LOC104419348 (FACT complex subunit SSRP1)

Chromatin organisation > histone chaperone activities > HIRA histone chaperone complex (2):
- LOC104433999 (protein HIRA)
- LOC104436272 (calcineurin-binding protein 1)

Chromatin organisation > histone chaperone activities > histone chaperone (ASF1) (1):
LOC104449679

Chromatin organisation > histone chaperone activities > histone chaperone (NASP) (1):
LOC104457229

Chromatin organisation > histone chaperone activities > histone chaperone (NAP) (3):
- Eucgr.C03474
- LOC104423014 (nucleosome assembly protein 1;4)
- LOC104438109 (nucleosome assembly protein 1;3)

Chromatin organisation > histone chaperone activities > histone chaperone (NRP) (2):
LOC104419579, LOC104425973
